Organism: Corchorus capsularis
Source: CcapsularisCyc enzyme list, placed on PMN pathways by enzyme name (computationally predicted pathway/genome database)

Reaction steps:
1. 2 superoxide + 2 H+ => hydrogen peroxide + dioxygen (EC 1.15.1.1; location: periplasm (sensu Gram-negative Bacteria), cytosol)
   enzyme: superoxide dismutase, encoded by CCACVL1_04695, CCACVL1_22361, CCACVL1_10842, CCACVL1_05822, CCACVL1_14654, CCACVL1_06811
2. 2 hydrogen peroxide => 2 H2O + dioxygen (EC 1.11.1.6, 1.11.1.21; location: periplasm (sensu Gram-negative Bacteria), cytosol)
   enzyme: catalase, encoded by CCACVL1_25428, CCACVL1_29334, CCACVL1_27068

Genes (9): CCACVL1_04695, CCACVL1_22361, CCACVL1_10842, CCACVL1_05822, CCACVL1_14654, CCACVL1_06811, CCACVL1_25428, CCACVL1_29334, CCACVL1_27068

The pathway described above is: superoxide radicals degradation

Identifier: DETOX1-PWY
Synonyms: removal of superoxide radicals
Pathway class: Reactive Oxygen Species Degradation
Part of: reactive oxygen species degradation
Evidence in the reference record: experimental

Summary (from the reference record of this pathway):
General background: All organisms living in an aerobic environment are exposed to reactive oxygen species (ROS) that are formed through metabolic processes and various environmental stresses such as drought, air pollutants, UV light and high light intensities, chilling temperatures and external chemicals [PMID 11997379]. ROS such as superoxide- and hydroxyl radicals as well as hydrogen peroxide can cause significant damage to cell organelles accommodating vital metabolic processes such as photosynthesis and respiration. Plants have developed a defense system to face oxidative stress and scavenge oxidative radicals in form of enzymes that can detoxify ROS, such as superoxide dismutase (SOD) and catalase (CAT) (this pathway). Active oxygen species are produced during the beta-oxidation of fatty acids or as a result of photorespiration [PMID 8819328]. Arabidopsis thaliana, a member of the mustard family (oilseed plants) stores energy reserves preliminary as lipids that undergo β-oxidation during germination. As a result of that metabolic process H2O2 is produced which is detoxified by catalase. Superoxide radicals are by-products of any electron chain operating in plant cells which are disposed by superoxide dismutase. As a result ROS can be found in any compartment of the cell and plants have developed small gene families encoding for SOD and CAT that are operating in the various cell compartments [PMID 9765550] [PMID 9214587]. About the pathway: SOD's represent the first line of defense against ROS converting superoxide radicals to hydrogen peroxide and water. SOD's are differentiated with regard to their metal cofactor. There are iron-dependent, manganese-dependent and copper/zinc-dependent SOD's found in plants which differ not only by their metal cofactor but also by their subcellular location. FeSOD's are located in chloroplasts and are regarded as the most ancient SOD group. MnSOD's are found in the mitochondrion and the peroxisome and are structurally very similar to FeSOD's. The last group, the Cu-ZnSOD's operates in chloroplasts, the cytosol and even extracellular space. They are structurally very different from the other two SOD groups because of the different electrical properties of copper in comparison to iron or manganese that caused a major structural change of the protein [PMID 11997379]. To date seven SOD's have been identified Arabidopsis, three of them iron-dependent, three having copper as metal cofactor and one manganese-dependent SOD [PMID 1731963] [PMID 2263641] [PMID 9765550]. It has been demonstrated that a copper-chaperone (AtCCS, At1g12520) is crucial for the activation of all three Cu/Zn-dependent SOD's in Arabdiopsis. The SOD holoenzyme usually constitutes either a homodimer or a homotetramer. However, the exact composition of the SOD's in Arabidopsis is currently not known and remains to be verified (here displayed as polypeptides). Catalase is second in the defense line against active oxygen converting hydrogen peroxide into water and oxygen. Three genes encoding subunits of catalase and at least 6 catalase isoenzymes have been identified in Arabidopsis so far [PMID 12232134] [PMID 9214587] [PMID 8819328] [PMID 8668130]. Besides their implication in detoxifying ROS, catalase is thought to play a role in the signal transduction pathway in plants leading to the development of SAR (systemic aquired resistance) [PMID 7953568]. The functional protein of catalase is a tetramer but the question whether it exists as homo- or heterotetramer of the corresponding subunits remains to be investigated.
